A KEGG organism pathway
Organism: Leishmania mexicana (Eukaryotes > Protists > Euglenozoa > Kinetoplasts)
The steps and any description are KEGG's general ones. This genome's genes are matched to them by orthology.
Only part of this genome's gene assignments is listed here.

[Reaction sequence 1]
1) Propanoyl-CoA => (S)-Methylmalonyl-CoA. ATP + Propanoyl-CoA + HCO3- <=> ADP + Orthophosphate + (S)-Methylmalonyl-CoA (R01859, EC 6.4.1.3). Catalysed by propionyl-CoA carboxylase alpha subunit: LMXM_01_0050; propionyl-CoA carboxylase beta subunit: LMXM_28_0490.
2) (S)-Methylmalonyl-CoA <=> (R)-Methylmalonyl-CoA. (R)-Methylmalonyl-CoA <=> (S)-Methylmalonyl-CoA (R02765, EC 5.1.99.1). Catalysed by methylmalonyl-CoA/ethylmalonyl-CoA epimerase: LMXM_26_0020.
3) (R)-Methylmalonyl-CoA <=> Succinyl-CoA (R00833, EC 5.4.99.2). Catalysed by methylmalonyl-CoA mutase: LMXM_27_0300.

[Reaction sequence 2 (genes listed for only part of it)]
1) L-Leucine <=> 4-Methyl-2-oxopentanoate. L-Leucine + 2-Oxoglutarate <=> 4-Methyl-2-oxopentanoate + L-Glutamate (R01090, EC 2.6.1.42). Catalysed by branched-chain amino acid aminotransferase: LMXM_27_2030, LMXM_27_2031, LMXM_27_2032.
2) 4-Methyl-2-oxopentanoate + Enzyme N6-(lipoyl)lysine => [Dihydrolipoyllysine-residue (2-methylpropanoyl)transferase] S-(3-methylbutanoyl)dihydrolipoyllysine. 4-Methyl-2-oxopentanoate + Thiamin diphosphate <=> 3-Methyl-1-hydroxybutyl-ThPP + CO2 (R07601, EC 1.2.4.4). Catalysed by 2-oxoisovalerate dehydrogenase E1 component subunit alpha: LMXM_21_1430; 2-oxoisovalerate dehydrogenase E1 component subunit beta: LMXM_34_0050. Then: 3-Methyl-1-hydroxybutyl-ThPP + Enzyme N6-(lipoyl)lysine <=> [Dihydrolipoyllysine-residue (2-methylpropanoyl)transferase] S-(3-methylbutanoyl)dihydrolipoyllysine + Thiamin diphosphate (R07602, EC 1.2.4.4). Catalysed by 2-oxoisovalerate dehydrogenase E1 component subunit alpha: LMXM_21_1430; 2-oxoisovalerate dehydrogenase E1 component subunit beta: LMXM_34_0050.
3) [Dihydrolipoyllysine-residue (2-methylpropanoyl)transferase] S-(3-methylbutanoyl)dihydrolipoyllysine => 3-Methylbutanoyl-CoA + Enzyme N6-(dihydrolipoyl)lysine. 3-Methylbutanoyl-CoA + Enzyme N6-(dihydrolipoyl)lysine <=> CoA + [Dihydrolipoyllysine-residue (2-methylpropanoyl)transferase] S-(3-methylbutanoyl)dihydrolipoyllysine (R04097, EC 2.3.1.168). Catalysed by 2-oxoisovalerate dehydrogenase E2 component (dihydrolipoyl transacylase): LMXM_05_0180.
4) Enzyme N6-(dihydrolipoyl)lysine => Enzyme N6-(lipoyl)lysine. Enzyme N6-(dihydrolipoyl)lysine + NAD+ <=> Enzyme N6-(lipoyl)lysine + NADH + H+ (R07618, EC 1.8.1.4). Catalysed by dihydrolipoyl dehydrogenase: LMXM_08_29_1830, LMXM_30_2640, LMXM_30_2650, LMXM_31_3310.
5) From the product of step 3: 3-Methylbutanoyl-CoA => 3-Methylcrotonyl-CoA. 3-Methylbutanoyl-CoA + FAD <=> 3-Methylcrotonyl-CoA + FADH2 (R04095, EC 1.3.8.4, 1.3.8.7). Catalysed by acyl-CoA dehydrogenase: LMXM_06_0880; isovaleryl-CoA dehydrogenase: LMXM_27_0930.
6) 3-Methylcrotonyl-CoA => 3-Methylglutaconyl-CoA. ATP + 3-Methylcrotonyl-CoA + HCO3- <=> ADP + Orthophosphate + 3-Methylglutaconyl-CoA (R04138, EC 6.4.1.4). Catalysed by 3-methylcrotonyl-CoA carboxylase alpha subunit: LMXM_30_3130; 3-methylcrotonyl-CoA carboxylase beta subunit: LMXM_11_0590.
7) 3-Methylglutaconyl-CoA <=> (S)-3-Hydroxy-3-methylglutaryl-CoA. (S)-3-Hydroxy-3-methylglutaryl-CoA <=> 3-Methylglutaconyl-CoA + H2O (R02085, EC 4.2.1.18). Catalysed by methylglutaconyl-CoA hydratase: LMXM_34_0360.
8) (S)-3-Hydroxy-3-methylglutaryl-CoA => Acetoacetate. Reaction R01360.

[Further reactions]
  3-Methyl-2-oxobutanoic acid + Thiamin diphosphate => 2-Methyl-1-hydroxypropyl-ThPP. 3-Methyl-2-oxobutanoic acid + Thiamin diphosphate <=> 2-Methyl-1-hydroxypropyl-ThPP + CO2 (R07599, EC 1.2.4.4). Catalysed by 2-oxoisovalerate dehydrogenase E1 component subunit alpha: LMXM_21_1430; 2-oxoisovalerate dehydrogenase E1 component subunit beta: LMXM_34_0050.
  2-Methyl-1-hydroxypropyl-ThPP + Enzyme N6-(lipoyl)lysine <=> [Dihydrolipoyllysine-residue (2-methylpropanoyl)transferase] S-(2-methylpropanoyl)dihydrolipoyllysine + Thiamin diphosphate (R07600, EC 1.2.4.4). Catalysed by 2-oxoisovalerate dehydrogenase E1 component subunit alpha: LMXM_21_1430; 2-oxoisovalerate dehydrogenase E1 component subunit beta: LMXM_34_0050.
  (S)-3-Methyl-2-oxopentanoic acid + Thiamin diphosphate => 2-Methyl-1-hydroxybutyl-ThPP. (S)-3-Methyl-2-oxopentanoic acid + Thiamin diphosphate <=> 2-Methyl-1-hydroxybutyl-ThPP + CO2 (R07603, EC 1.2.4.4). Catalysed by 2-oxoisovalerate dehydrogenase E1 component subunit alpha: LMXM_21_1430; 2-oxoisovalerate dehydrogenase E1 component subunit beta: LMXM_34_0050.
  Enzyme N6-(lipoyl)lysine + 2-Methyl-1-hydroxybutyl-ThPP => [Dihydrolipoyllysine-residue (2-methylpropanoyl)transferase] S-(2-methylbutanoyl)dihydrolipoyllysine + Thiamin diphosphate. 2-Methyl-1-hydroxybutyl-ThPP + Enzyme N6-(lipoyl)lysine <=> [Dihydrolipoyllysine-residue (2-methylpropanoyl)transferase] S-(2-methylbutanoyl)dihydrolipoyllysine + Thiamin diphosphate (R07604, EC 1.2.4.4). Catalysed by 2-oxoisovalerate dehydrogenase E1 component subunit alpha: LMXM_21_1430; 2-oxoisovalerate dehydrogenase E1 component subunit beta: LMXM_34_0050.
  [Dihydrolipoyllysine-residue (2-methylpropanoyl)transferase] S-(2-methylbutanoyl)dihydrolipoyllysine => (S)-2-Methylbutanoyl-CoA + Enzyme N6-(dihydrolipoyl)lysine. (S)-2-Methylbutanoyl-CoA + Enzyme N6-(dihydrolipoyl)lysine <=> CoA + [Dihydrolipoyllysine-residue (2-methylpropanoyl)transferase] S-(2-methylbutanoyl)dihydrolipoyllysine (R03174, EC 2.3.1.168). Catalysed by 2-oxoisovalerate dehydrogenase E2 component (dihydrolipoyl transacylase): LMXM_05_0180.
  (S)-2-Methylbutanoyl-CoA => 2-Methylbut-2-enoyl-CoA. (S)-2-Methylbutanoyl-CoA + Acceptor <=> 2-Methylbut-2-enoyl-CoA + Reduced acceptor (R03172, EC 1.3.8.5, 1.3.8.7). Catalysed by acyl-CoA dehydrogenase: LMXM_06_0880; short-chain 2-methylacyl-CoA dehydrogenase: LMXM_34_2730.
  2-Methylbut-2-enoyl-CoA => (2S,3S)-3-Hydroxy-2-methylbutanoyl-CoA. (2S,3S)-3-Hydroxy-2-methylbutanoyl-CoA <=> 2-Methylbut-2-enoyl-CoA + H2O (R04204, EC 4.2.1.17). Catalysed by enoyl-CoA hydratase: LMXM_08_29_2310.
  (2S,3S)-3-Hydroxy-2-methylbutanoyl-CoA <=> 2-Methylacetoacetyl-CoA. (2S,3S)-3-Hydroxy-2-methylbutanoyl-CoA + NAD+ <=> 2-Methylacetoacetyl-CoA + NADH + H+ (R04203, EC 1.1.1.35). Catalysed by 3-hydroxyacyl-CoA dehydrogenase: LMXM_36_1140.
  2-Methylacetoacetyl-CoA => Propanoyl-CoA + Acetyl-CoA. Propanoyl-CoA + Acetyl-CoA <=> CoA + 2-Methylacetoacetyl-CoA (R00927, EC 2.3.1.16). Catalysed by acetyl-CoA acyltransferase: LMXM_23_0690, LMXM_30_1630, LMXM_30_1640.
  Acetyl-CoA <=> Acetoacetyl-CoA. 2 Acetyl-CoA <=> CoA + Acetoacetyl-CoA (R00238, EC 2.3.1.16). Catalysed by acetyl-CoA acyltransferase: LMXM_23_0690, LMXM_30_1630, LMXM_30_1640.
  [Dihydrolipoyllysine-residue (2-methylpropanoyl)transferase] S-(2-methylpropanoyl)dihydrolipoyllysine => 2-Methylpropanoyl-CoA + Enzyme N6-(dihydrolipoyl)lysine. 2-Methylpropanoyl-CoA + Enzyme N6-(dihydrolipoyl)lysine <=> CoA + [Dihydrolipoyllysine-residue (2-methylpropanoyl)transferase] S-(2-methylpropanoyl)dihydrolipoyllysine (R02662, EC 2.3.1.168). Catalysed by 2-oxoisovalerate dehydrogenase E2 component (dihydrolipoyl transacylase): LMXM_05_0180.
  2-Methylpropanoyl-CoA => 2-Methylprop-2-enoyl-CoA. 2-Methylpropanoyl-CoA + Acceptor <=> 2-Methylprop-2-enoyl-CoA + Reduced acceptor (R02661, EC 1.3.8.5, 1.3.8.7). Catalysed by acyl-CoA dehydrogenase: LMXM_06_0880; short-chain 2-methylacyl-CoA dehydrogenase: LMXM_34_2730.
  2-Methylprop-2-enoyl-CoA => (S)-3-Hydroxyisobutyryl-CoA. 2-Methylprop-2-enoyl-CoA + H2O <=> (S)-3-Hydroxyisobutyryl-CoA (R04224, EC 4.2.1.17). Catalysed by enoyl-CoA hydratase: LMXM_08_29_2310.
  (S)-3-Hydroxyisobutyryl-CoA => (S)-3-Hydroxyisobutyrate. (S)-3-Hydroxyisobutyryl-CoA + H2O <=> CoA + (S)-3-Hydroxyisobutyrate (R05064, EC 3.1.2.4). Catalysed by 3-hydroxyisobutyryl-CoA hydrolase: LMXM_31_3680, LmxM_31_3650_1.
  (S)-Methylmalonate semialdehyde => Methylmalonate. (S)-Methylmalonate semialdehyde + NAD+ + H2O <=> Methylmalonate + NADH + H+ (R03869, EC 1.2.1.3). Catalysed by aldehyde dehydrogenase (NAD+): LMXM_25_1120, LMXM_29_2900.
  3-Methylcrotonyl-CoA <=> 3-Hydroxyisovaleryl-CoA. 3-Hydroxyisovaleryl-CoA <=> 3-Methylcrotonyl-CoA + H2O (R04137, EC 4.2.1.17). Catalysed by enoyl-CoA hydratase: LMXM_08_29_2310.
  Acetoacetate <=> Acetoacetyl-CoA. Succinyl-CoA + Acetoacetate <=> Succinate + Acetoacetyl-CoA (R00410, EC 2.8.3.5). Catalysed by 3-oxoacid CoA-transferase: LMXM_29_1930, LMXM_29_1940, LMXM_32_2340.
  L-Valine <=> 3-Methyl-2-oxobutanoic acid. L-Valine + 2-Oxoglutarate <=> 3-Methyl-2-oxobutanoic acid + L-Glutamate (R01214, EC 2.6.1.42). Catalysed by branched-chain amino acid aminotransferase: LMXM_27_2030, LMXM_27_2031, LMXM_27_2032.
  L-Isoleucine <=> (S)-3-Methyl-2-oxopentanoic acid. L-Isoleucine + 2-Oxoglutarate <=> (S)-3-Methyl-2-oxopentanoic acid + L-Glutamate (R02199, EC 2.6.1.42). Catalysed by branched-chain amino acid aminotransferase: LMXM_27_2030, LMXM_27_2031, LMXM_27_2032.

The pathway described above: Valine, leucine and isoleucine degradation - Leishmania mexicana
KEGG pathway lmi00280
Class: Metabolism > Amino acid metabolism

[Modules complete in this genome]
  Propanoyl-CoA metabolism, propanoyl-CoA => succinyl-CoA (M00741)
